Pathway: Cadherin signaling - Nothobranchius furzeri (turquoise killifish)
KEGG pathway nfu04519
Organism: Nothobranchius furzeri (turquoise killifish) (Eukaryotes > Animals > Fishes > other Teleostei)
The steps and any description are KEGG's general ones. This genome's genes are matched to them by orthology.

Interactions and regulation (reference wiring, genes placed by orthology)
The complex of wasf1 + abi2b/107389593 [ABI2] + brk1 + nckap1/nckap1l + cyfip2/cyfip1 activates arpc5b group (arpc5b, arpc4, arpc3, actr2, arpc2, 107384938 [ARPC4], 107388883 [ARPC1A_B], 107388895 [ARPC1A_B], zgc:86896, 107373242 [ACTR3], 107377239 [ACTR3], 107382736 [ACTR3], zgc:101810).
arpc5b group activates actb2/107386128 [ACTB_G1]/107389815 [ACTB_G1].
wnt16 group (wnt16, wnt4, wnt4b, wnt1, wnt2ba, wnt2, wnt3a, wnt3, wnt5b, wnt5a, wnt6b, wnt7ba, wnt7bb, wnt7ab, wnt8b, wnt10a, wnt10b, wnt11, wnt9b, wnt9a, 107390935 [WNT2], 107395904 [WNT7], 107373747 [WNT8], 107373748 [WNT8]) activates the complex of lrp6/lrp5 + fzd9b group (fzd9b, fzd10, fzd2, fzd8a, fzd5, fzd3b, fzd3a, fzd1, fzd4, fzd6, 107383432 [FZD5_8], 107383092 [FZD1_7], 107390230 [FZD1_7]).
The complex of lrp6/lrp5 + fzd9b group activates dvl2 group (dvl2, dvl3, dvl1a, 107384150 [DVL]).
dvl2 group inhibits the complex of gsk3ba + axin1 group (axin1, axin2, 107395828 [AXIN1], 107376523 [AXIN2]) + apc/apc2.
cdh2 group (cdh2, cdh4, cdh5, cdh7a, cdh8, cdh10a, cdh11, cdh13, cdh15, cdh17, cdh18, cdh20, cdh23, cdh22, cdh1, 107387314 [CDH2], 107383082 [CDH12], 107390572 [CDH23]) dissociates from ctnnd1/ctnnd2a/ctnnd2b and ctnnb1/107394374 [CTNNB1].
ctnnd1/ctnnd2a/ctnnd2b activates vav3a group (vav3a, vav1, vav2, 107383565 [VAV]).
ctnnd1/ctnnd2a/ctnnd2b inhibits rhoab group (rhoab, rhoaa, 107385104 [RHOA], 107390932 [RHOA]).
vav3a group activates cdc42l group (cdc42l, cdc42, 107390475 [CDC42], 107394771 [CDC42]) and rac2 group (rac2, 107376513 [RAC1], 107388167 [RAC1], 107388169 [RAC1], 107388170 [RAC1], 107388172 [RAC1], 107388173 [RAC1], 107395638 [RAC3]).
rhoab group activates rock1/rock2a/107377468 [ROCK2].
rock1/rock2a/107377468 [ROCK2] indirectly activates chuk group (chuk, ikbkb, ikbkg, 107375593 [IKBKA]).
chuk group activates nfkbiab/107396025 [NFKBIA] by phosphorylation.
nfkbiab/107396025 [NFKBIA] dissociates from the complex of nfkb1 + rela.
ctnnb1/107394374 [CTNNB1] indirectly activates ctnnb1/107394374 [CTNNB1].
ctnnb1/107394374 [CTNNB1] dissociates from ctnna2/ctnna1.
ctnnb1/107394374 [CTNNB1] activates the complex of lef1 group (lef1, tcf7, tcf7l2, tcf7l1b, 107378492 [TCF7], 107395259 [TCF7L1]) + ep300b group (ep300b, crebbpb, ep300a, crebbpa).
ctnna2/ctnna1 inhibits chuk group.
gsk3ba inhibits ctnnb1/107394374 [CTNNB1] by phosphorylation.
axin1 group activates the complex of gsk3ba + apc/apc2 + csnk1a1.
ptk2bb/107380902 [PTK2B] inhibits rac2 group.
ptk2bb/107380902 [PTK2B] inhibits gsk3ba by phosphorylation.
rac2 group activates wasf1.
107387579 [PPP1R1B] inhibits ppp1caa group (ppp1caa, ppp1cab, ppp1cb, ppp1cc, 107376753 [PPP1C]).
cdh2 group binds ctnnb1/107394374 [CTNNB1], jupa and ctnnd1/ctnnd2a/ctnnd2b.
cdh2 group activates egfra/erbb2/107383161 [EGFR], fgfr1a/fgfr1b, met, flt4/kdr, igf1ra/107382005 [IGF1R] and pdgfra/pdgfrb.
ctnnd1/ctnnd2a/ctnnd2b activates arhgap35a/arhgap35b.
arhgap35a/arhgap35b inhibits rhoab group.
jupa binds ctnna2/ctnna1.
ctnna2/ctnna1 binds ajuba, actb2/107386128 [ACTB_G1]/107389815 [ACTB_G1] and afdna group (afdna, tjp1a, tjp1b, vcl, actn4, actn1, 107392450 [FMN1], 107391780 [AF6], 107385643 [LIMA1], 107375598 [VCL]).
ctnna2/ctnna1 activates the complex of wwc1 + nf2a/nf2b.
ajuba indirectly activates the complex of tead1b group (tead1b, tead3b, tead1a, tead3a, 107388431 [TEAD]) + yap1/107386361 [YAP1].
ajuba inhibits lats1/lats2.
lats1/lats2 inhibits the complex of tead1b group + yap1/107386361 [YAP1] by phosphorylation.
afdna group binds actb2/107386128 [ACTB_G1]/107389815 [ACTB_G1].
ctnnb1/107394374 [CTNNB1] binds ctnna2/ctnna1.
wwc1 activates lats1/lats2.
nf2a/nf2b activates the complex of sav1 + stk3.
The complex of sav1 + stk3 activates lats1/lats2 by phosphorylation.
pcdh11/pcdh7b inhibits ppp1caa group and ctnnb1/107394374 [CTNNB1].
pcdh19 indirectly activates the complex of gsk3ba + apc/apc2 + csnk1a1.
mapk14b group (mapk14b, mapk12a, mapk14a, mapk13, mapk11, mapk12b, zgc:171775) activates the complex of cdh2/107387314 [CDH2] + taok3b group (taok3b, taok1a, taok3a, taok1b, taok2b, taok2a).
egfra/erbb2/107383161 [EGFR] indirectly activates rras2 group (rras2, rras, mrasa, hrasa, kras, zgc:55558).
rras2 group activates raf1a.
raf1a activates map2k1/map2k2a by phosphorylation.
map2k1/map2k2a activates mapk3/mapk1 by phosphorylation.
pcdh19 binds gabrr3a group (gabrr3a, gabrr2a, gabra6a, gabra4, gabra1, gabra6b, gabra2a, gabra5, gabra3, gabrb3, gabrb1, gabrd, gabrg2, gabrg1, gabrp, gabrb4, 107383111 [GABRR], 107392250 [GABRR], 107395989 [GABRR], 107395993 [GABRR], 107378612 [GABRA], 107381055 [GABRA], 107375178 [GABRB], 107381054 [GABRB], 107386783 [GABRB], 107373833 [GABRG], 107396560 [GABRG], 107374282 [GABRP]) and the complex of wasf1 + abi2b/107389593 [ABI2] + brk1 + nckap1/nckap1l + cyfip2/cyfip1.
The complex of wasf1 + abi2b/107389593 [ABI2] + brk1 + nckap1/nckap1l + cyfip2/cyfip1 activates arpc5b group.
actb2/107386128 [ACTB_G1]/107389815 [ACTB_G1] indirectly activates cdh2/107387314 [CDH2] and gabrr3a group.
pkp1a/107385037 [PKP1] inhibits the complex of ywhaba group (ywhaba, ywhaq, ywhae1, ywhag2, ywhag1, 107378872 [YWHAB_Q_Z], 107391080 [YWHAB_Q_Z], 107394684 [YWHAB_Q_Z], 107387197 [YWHAE]) + yap1/107386361 [YAP1].
pkp2 indirectly activates yap1/107386361 [YAP1].
shoc2 activates rras2 group.
pcdh15 binds cdh23/107390572 [CDH23].
cdh23/107390572 [CDH23] binds ush1c/ush1g.
ush1c/ush1g binds myo1hb group (myo1hb, myo1eb, myo1ea, myo1ca, myo1d, myo1b, myo1f, myo1ha, myo1g, myo1c, myo7aa, 107387112 [MYO7A], 107396139 [MYO7A]).
cdh23/107390572 [CDH23] binds pcdh15.
pcdh15 binds the complex of lhfpl2a group (lhfpl2a, lhfpl6, lhfpl5a, lhfpl3, lhfpl5b, lhfpl4a, lhfpl4b, 107388609 [LHFPL], 107394163 [LHFPL]) + tmie + tmc2a group (tmc2a, tmc4, tmc7, tmc6b, tmc8, tmc5, tmc1, 107373975 [TMC]) + cib2/107381514 [CIB2].
wnt16 group activates the complex of lrp6/lrp5 + fzd9b group.
The complex of lrp6/lrp5 + fzd9b group indirectly activates ctnnb1/107394374 [CTNNB1].
ctnnb1/107394374 [CTNNB1] activates the complex of lef1 group + ep300b group.
The complex of si:ch73-74h11.1 + dsc2l binds the complex of pkp3a group (pkp3a, pkp1a, pkp2, 107381942 [PKP3], 107385037 [PKP1]) + dspa + jupa.
The complex of si:ch73-74h11.1 + dsc2l indirectly activates gja1b and scn3b group (scn3b, scn1ba, scn1bb, scn2b, scn4ba, scn4bb, scn5lab, si:ch211-225p5.8, 107384272 [SCN5A]).
The complex of pkp3a group + dspa + jupa binds krt1-c5 group (krt1-c5, krt18a.1, krt5, krt8, vim, 107372554 [KRT1], si:ch211-243g18.2, 107374251 [KRT1], 107380877 [KRT1], 107385534 [KRT1], 107390309 [KRT1], 107391342 [KRT1], 107392486 [KRT1], 107392502 [KRT1], 107392509 [KRT1], 107392518 [KRT1], 107392525 [KRT1], 107393358 [KRT1], 107380878 [KRT2], 107384966 [KRT2], 107385531 [KRT2], 107385533 [KRT2], 107390976 [KRT2], 107384652 [DES]).
jupa inhibits ctnnb1/107394374 [CTNNB1].
dchs1b binds fat4/107380558 [FAT4].
fat4/107380558 [FAT4] binds amotl2b/amotl2a, the complex of mpdz/107382178 [MPDZ] + pals1b/pals1a and rereb/rerea.
celsr3/celsr2/celsr1a binds the complex of celsr3/celsr2/celsr1a + vangl2/vangl1/107389917 [VANGL].
fat2 group (fat2, fat1a, fat3a, 107386964 [FAT1_3]) binds rereb/rerea, abi2b group (abi2b, nckap1, nckap1l, cyfip2, cyfip1, brk1, wasf1, 107389593 [ABI2]) and enah/vaspb.
vangl2/vangl1/107389917 [VANGL] activates prickle1a group (prickle1a, prickle1b, prickle2b, prickle3, 107391140 [PRICKLE]).
wnt5b/wnt5a/wnt11 activates the complex of celsr3/celsr2/celsr1a + fzd9b group.
The complex of celsr3/celsr2/celsr1a + fzd9b group activates dvl2 group.
dvl2 group activates daam1/daam2/107396948 [DAAM].
dvl2 group indirectly activates rac2 group.
daam1/daam2/107396948 [DAAM] dissociates from rhoab group.
rhoab group indirectly activates mapk10 group (mapk10, mapk8a, mapk9, mapk8b).
rac2 group indirectly activates mapk10 group.

Genes
wnt2ba (107385361): protein Wnt-2b [K00182]
107390935: protein Wnt-2b-A [K00182]
wnt2 (107395256): protein Wnt-2-like [K00182]
wnt3a (107383855): protein Wnt-3a [K00312]
wnt3 (107387617): proto-oncogene Wnt-3 [K00312]
wnt4 (107374130): protein Wnt-4 [K00408]
wnt4b (107379462): protein Wnt-4-like [K00408]
wnt5b (107385014): protein Wnt-5b [K00444]
wnt5a (107391003): protein Wnt-5a [K00444]
wnt6b (107390192): protein Wnt-6 [K00445]
wnt7ba (107384032): protein Wnt-7b [K00572]
wnt7bb (107388424): protein Wnt-7b isoform X1 [K00572]
wnt7ab (107391103): protein Wnt-7a [K00572]
107395904: protein Wnt-7a-like [K00572]
107373747: protein Wnt-8a-like [K00714]
107373748: protein Wnt-8a-like [K00714]
wnt8b (107375911): protein Wnt-8b [K00714]
wnt9b (107378473): protein Wnt-9b-like [K01064]
wnt9a (107383854): protein Wnt-9a [K01064]
wnt10a (107390191): protein Wnt-10a [K01357]
wnt10b (107390892): protein Wnt-10b [K01357]
wnt11 (107386013): protein Wnt-11 [K01384]
wnt16 (107372976): protein Wnt-16 [K01558]
apc (107374978): adenomatous polyposis coli protein isoform X1 [K02085]
apc2 (107392633): adenomatous polyposis coli protein 2 [K02085]
ctnnb1 (107378799): catenin beta-1 [K02105]
107394374: catenin beta-1-like [K02105]
axin1 (107378411): axin-1 [K02157]
107395828: axin-1-like [K02157]
fzd2 (107378452): frizzled-2 [K02235]
fzd3b (107381211): frizzled-3-like isoform X1 [K02329]
fzd3a (107395717): frizzled-3-like isoform X1 [K02329]
dvl2 (107372429): segment polarity protein dishevelled homolog DVL-2 [K02353]
dvl3 (107379914): segment polarity protein dishevelled homolog DVL-3 isoform X1 [K02353]
107384150: segment polarity protein dishevelled homolog DVL-3-like [K02353]
dvl1a (107390467): segment polarity protein dishevelled homolog DVL-1 [K02353]
fzd4 (107380449): frizzled-4 [K02354]
fzd8a (107382655): frizzled-8 [K02375]
107383432: frizzled-8-like [K02375]
fzd5 (107389686): frizzled-5-like [K02375]
fzd6 (107378841): frizzled-6 isoform X1 [K02376]
fzd1 (107373836): frizzled-1-like [K02432]
107383092: frizzled-7-like [K02432]
107390230: frizzled-7-A-like [K02432]
nfkb1 (107380900): nuclear factor NF-kappa-B p105 subunit [K02580]
107378492: pollen-specific leucine-rich repeat extensin-like protein 1 [K02620]
tcf7 (107386837): transcription factor 7 isoform X1 [K02620]
hrasa (107389003): GTPase HRas [K02833]
fzd9b (107380486): frizzled-9 [K02842]
fzd10 (107393626): frizzled-10 [K02842]
lrp6 (107387741): low-density lipoprotein receptor-related protein 6 [K03068]
lrp5 (107389509): low-density lipoprotein receptor-related protein 5 [K03068]
gsk3ba (107389867): glycogen synthase kinase-3 beta isoform X1 [K03083; EC 2.7.11.26]
wnt1 (107390891): proto-oncogene Wnt-1 [K03209]
107383161: melanoma receptor tyrosine-protein kinase-like [K04361; EC 2.7.10.1]
egfra (107383833): epidermal growth factor receptor isoform X1 [K04361; EC 2.7.10.1]
fgfr1a (107393607): fibroblast growth factor receptor 1-A-like isoform X1 [K04362; EC 2.7.10.1]
fgfr1b (107394749): fibroblast growth factor receptor 1-A-like [K04362; EC 2.7.10.1]
pdgfra (107393382): platelet-derived growth factor receptor alpha [K04363; EC 2.7.10.1]
raf1a (107391092): RAF proto-oncogene serine/threonine-protein kinase isoform X1 [K04366; EC 2.7.11.1]
map2k1 (107388720): dual specificity mitogen-activated protein kinase kinase 1 [K04368; EC 2.7.12.2]
map2k2a (107393294): dual specificity mitogen-activated protein kinase kinase 2 [K04369; EC 2.7.12.2]
mapk3 (107376681): mitogen-activated protein kinase 1-like [K04371; EC 2.7.11.24]
mapk1 (107386038): mitogen-activated protein kinase 1 [K04371; EC 2.7.11.24]
107376523: axin-2-like [K04385]
axin2 (107390091): axin-2 [K04385]
107376513: ras-related C3 botulinum toxin substrate 1 [K04392]
107388167: ras-related C3 botulinum toxin substrate 1-like [K04392]
107388169: ras-related C3 botulinum toxin substrate 1-like [K04392]
107388170: ras-related C3 botulinum toxin substrate 1-like [K04392]
107388172: ras-related C3 botulinum toxin substrate 1-like [K04392]
107388173: ras-related C3 botulinum toxin substrate 1-like [K04392]
cdc42l (107379463): cell division control protein 42 homolog [K04393]
107390475: cell division control protein 42 homolog isoform X1 [K04393]
107394771: cell division control protein 42 homolog [K04393]
cdc42 (107395067): cell division control protein 42 homolog [K04393]
stk3 (107394672): serine/threonine-protein kinase 3 [K04412]
taok3b (107373566): serine/threonine-protein kinase TAO3-like [K04429; EC 2.7.11.1]
taok1a (107380117): serine/threonine-protein kinase TAO1-like [K04429; EC 2.7.11.1]
taok3a (107386241): serine/threonine-protein kinase TAO3 [K04429; EC 2.7.11.1]
taok1b (107386855): serine/threonine-protein kinase TAO1-like [K04429; EC 2.7.11.1]
taok2b (107387963): serine/threonine-protein kinase TAO2 isoform X1 [K04429; EC 2.7.11.1]
taok2a (107394983): serine/threonine-protein kinase TAO2-like [K04429; EC 2.7.11.1]
mapk10 (107374715): mitogen-activated protein kinase 10 isoform X1 [K04440; EC 2.7.11.24]
mapk8a (107375638): mitogen-activated protein kinase 8 isoform X1 [K04440; EC 2.7.11.24]
mapk9 (107375912): mitogen-activated protein kinase 9-like [K04440; EC 2.7.11.24]
mapk8b (107388204): mitogen-activated protein kinase 8 isoform X1 [K04440; EC 2.7.11.24]
mapk14b (107385560): mitogen-activated protein kinase 14A isoform X1 [K04441; EC 2.7.11.24]
mapk12a (107389066): mitogen-activated protein kinase 12-like [K04441; EC 2.7.11.24]
mapk14a (107390818): mitogen-activated protein kinase 14A-like isoform X1 [K04441; EC 2.7.11.24]
mapk13 (107391292): mitogen-activated protein kinase 13-like [K04441; EC 2.7.11.24]
zgc:171775 (107391338): mitogen-activated protein kinase 12-like [K04441; EC 2.7.11.24]
mapk11 (107397053): mitogen-activated protein kinase 11-like [K04441; EC 2.7.11.24]
mapk12b (107397054): mitogen-activated protein kinase 12-like [K04441; EC 2.7.11.24]
107375593: inhibitor of nuclear factor kappa-B kinase subunit alpha-like [K04467; EC 2.7.11.10]
chuk (107387313): inhibitor of nuclear factor kappa-B kinase subunit alpha isoform X1 [K04467; EC 2.7.11.10]
tcf7l1b (107393717): transcription factor 7-like 1 isoform X1 [K04490]
107395259: transcription factor 7-like 1-B isoform X1 [K04490]
tcf7l2 (107387573): transcription factor 7-like 2 isoform X1 [K04491]
lef1 (107375038): lymphoid enhancer-binding factor 1 [K04492]
ep300b (107376331): histone acetyltransferase p300 isoform X1 [K04498; EC 2.3.1.48]
crebbpb (107376486): CREB-binding protein isoform X1 [K04498; EC 2.3.1.48]
ep300a (107388223): histone acetyltransferase p300-like isoform X1 [K04498; EC 2.3.1.48]
crebbpa (107390552): CREB-binding protein-like isoform X1 [K04498; EC 2.3.1.48]
psen1 (107391854): presenilin-1-like [K04505; EC 3.4.23.-]
vangl2 (107377170): vang-like protein 2 isoform X1 [K04510]
vangl1 (107381036): vang-like protein 1 isoform X1 [K04510]
vangl2 (107383479): vang-like protein 2 [K04510]
107389917: vang-like protein 1 [K04510]
prickle1a (107372407): prickle-like protein 1 [K04511]
prickle1b (107384542): prickle-like protein 1 isoform X1 [K04511]
prickle2b (107385444): prickle-like protein 2 [K04511]
prickle3 (107390493): prickle-like protein 3 [K04511]
107391140: prickle-like protein 2 isoform X1 [K04511]
daam1 (107377580): disheveled-associated activator of morphogenesis 1 isoform X1 [K04512]
daam2 (107391723): disheveled-associated activator of morphogenesis 2 isoform X1 [K04512]
107396948: disheveled-associated activator of morphogenesis 1-like [K04512]
107385104: rho-related GTP-binding protein RhoA-B [K04513]
rhoab (107390661): rho-related GTP-binding protein RhoA-B-like [K04513]
107390932: rho-related GTP-binding protein RhoC [K04513]
rhoaa (107391369): rho-related GTP-binding protein RhoA-C [K04513]
rock1 (107383841): rho-associated protein kinase 1 [K04514; EC 2.7.11.39]
psen2 (107393984): presenilin-2 [K04522; EC 3.4.23.-]
celsr1a (107383807): cadherin EGF LAG seven-pass G-type receptor 1 isoform X1 [K04600]
celsr2 (107385771): cadherin EGF LAG seven-pass G-type receptor 2 isoform X1 [K04601]
celsr3 (107390571): cadherin EGF LAG seven-pass G-type receptor 3 isoform X1 [K04602]
107396025: NF-kappa-B inhibitor alpha-like [K04734]
nfkbiab (107396129): NF-kappa-B inhibitor alpha [K04734]
rela (107376749): LOW QUALITY PROTEIN: transcription factor p65-like [K04735]
107384272: sodium channel protein type 4 subunit alpha-like [K04838]
scn5lab (107396589): sodium channel protein type 5 subunit alpha-like [K04838]
scn1ba (107379068): sodium channel subunit beta-1-like isoform X1 [K04845]
si:ch211-225p5.8 (107379071): sodium channel subunit beta-1-like [K04845]
scn1bb (107394898): sodium channel subunit beta-1-like [K04845]
scn2b (107380511): sodium channel subunit beta-2 [K04846]
scn3b (107380339): sodium channel subunit beta-3-like isoform X1 [K04847]
scn4ba (107380510): sodium channel subunit beta-4-like [K04848]
scn4bb (107386540): sodium channel subunit beta-4-like [K04848]
erbb2 (107387934): receptor tyrosine-protein kinase erbB-2-like [K05083; EC 2.7.10.1]
107382005: insulin-like growth factor 1 receptor [K05087; EC 2.7.10.1]
igf1ra (107388825): insulin-like growth factor 1 receptor [K05087; EC 2.7.10.1]
pdgfrb (107375657): platelet-derived growth factor receptor beta [K05089; EC 2.7.10.1]
flt4 (107385122): vascular endothelial growth factor receptor 3 [K05097; EC 2.7.10.1]
kdr (107393390): vascular endothelial growth factor receptor 2 [K05098; EC 2.7.10.1]
met (107388350): hepatocyte growth factor receptor [K05099; EC 2.7.10.1]
ryk (107396636): tyrosine-protein kinase RYK isoform X1 [K05128; EC 2.7.10.1]
gabra6a (107375160): gamma-aminobutyric acid receptor subunit alpha-6 [K05175]
gabra4 (107378547): gamma-aminobutyric acid receptor subunit alpha-4 [K05175]
107378612: gamma-aminobutyric acid receptor subunit alpha-2-like [K05175]
107381055: gamma-aminobutyric acid receptor subunit alpha-5-like [K05175]
gabra1 (107386780): gamma-aminobutyric acid receptor subunit alpha-1-like [K05175]
gabra6b (107386782): gamma-aminobutyric acid receptor subunit alpha-6-like [K05175]
gabra2a (107391690): gamma-aminobutyric acid receptor subunit alpha-2-like [K05175]
gabra5 (107397065): gamma-aminobutyric acid receptor subunit alpha-5-like [K05175]
gabra3 (107397374): gamma-aminobutyric acid receptor subunit alpha-3 isoform X1 [K05175]
107375178: gamma-aminobutyric acid receptor subunit beta-2-like [K05181]
gabrb3 (107377182): gamma-aminobutyric acid receptor subunit beta-3-like [K05181]
107381054: gamma-aminobutyric acid receptor subunit beta-3-like [K05181]
107386783: gamma-aminobutyric acid receptor subunit beta-2 isoform X1 [K05181]
gabrb1 (107391685): gamma-aminobutyric acid receptor subunit beta-1 [K05181]
gabrd (107390327): gamma-aminobutyric acid receptor subunit delta [K05184]
107373833: gamma-aminobutyric acid receptor subunit gamma-3-like [K05186]
gabrg2 (107386779): gamma-aminobutyric acid receptor subunit gamma-2 isoform X1 [K05186]
gabrg1 (107391692): gamma-aminobutyric acid receptor subunit gamma-1 [K05186]
107396560: gamma-aminobutyric acid receptor subunit gamma-3-like [K05186]
107374282: gamma-aminobutyric acid receptor subunit pi-like [K05189]
gabrp (107397233): gamma-aminobutyric acid receptor subunit pi-like [K05189]
107383111: gamma-aminobutyric acid receptor subunit rho-3-like [K05190]
gabrr3a (107386404): gamma-aminobutyric acid receptor subunit rho-3-like [K05190]
107392250: gamma-aminobutyric acid receptor subunit rho-1-like isoform X1 [K05190]
107395989: gamma-aminobutyric acid receptor subunit rho-1-like [K05190]
107395993: gamma-aminobutyric acid receptor subunit rho-2-like [K05190]
gabrr2a (107396947): gamma-aminobutyric acid receptor subunit rho-2-like [K05190]
gabrb4 (107386622): gamma-aminobutyric acid receptor subunit beta-4-like isoform X1 [K05192]
rereb (107385149): arginine-glutamic acid dipeptide repeats protein-like isoform X1 [K05628]
rerea (107390770): arginine-glutamic acid dipeptide repeats protein isoform X1 [K05628]
cdh1 (107397122): cadherin 1, type 1, E-cadherin [K05689]
ctnnd1 (107376926): catenin (cadherin-associated protein), delta 1 [K05690]
ctnnd1 (107393507): catenin (cadherin-associated protein), delta 1 [K05690]
ctnna2 (107375225): catenin alpha [K05691]
ctnna1 (107393098): catenin alpha [K05691]
actb2 (107376344): actin, cytoplasmic 1 [K05692]
107386128: actin, cytoplasmic 1-like [K05692]
107389815: actin, cytoplasmic 2 [K05692]
actn4 (107380143): alpha-actinin-4 isoform X1 [K05699]
actn1 (107391737): alpha-actinin-1 isoform X1 [K05699]
107375598: vinculin-like isoform X1 [K05700]
vcl (107387561): vinculin [K05700]
tjp1a (107381456): tight junction protein 1 [K05701]
tjp1b (107388620): tight junction protein 1 [K05701]
afdna (107377737): afadin [K05702]
107391780: afadin [K05702]
ptk2aa (107394601): focal adhesion kinase 1-like isoform X1 [K05725; EC 2.7.10.2]
ptk2 (107396176): focal adhesion kinase 1 isoform X1 [K05725; EC 2.7.10.2]
vav3a (107382673): guanine nucleotide exchange factor VAV [K05730]
107383565: guanine nucleotide exchange factor VAV [K05730]
vav1 (107389854): guanine nucleotide exchange factor VAV [K05730]
vav2 (107396276): guanine nucleotide exchange factor VAV [K05730]
arhgap35a (107380300): glucocorticoid receptor DNA-binding factor 1 [K05732]
arhgap35b (107386538): glucocorticoid receptor DNA-binding factor 1 [K05732]
enah (107396010): enabled [K05746]
cyfip2 (107383574): cytoplasmic FMR1 interacting protein [K05749]
cyfip1 (107396186): cytoplasmic FMR1 interacting protein [K05749]
nckap1 (107374162): NCK-associated protein 1 [K05750]
nckap1l (107385310): NCK-associated protein 1 [K05750]
abi2b (107377191): abl interactor 2 [K05751]
107389593: abl interactor 2 [K05751]
brk1 (107385193): chromosome 3 open reading frame 10 [K05752]
wasf1 (107377624): WAS protein family, member 1 [K05753]
arpc5b (107392887): actin-related protein 2/3 complex subunit 5 [K05754]
107384938: actin-related protein 2/3 complex subunit 4-like [K05755]
arpc4 (107385715): actin-related protein 2/3 complex subunit 4 [K05755]
arpc3 (107397155): actin-related protein 2/3 complex subunit 3 [K05756]
107388883: actin-related protein 2/3 complex subunit 1B-like [K05757]
107388895: actin-related protein 2/3 complex subunit 1A [K05757]
zgc:86896 (107391795): actin-related protein 2/3 complex subunit 1A-like isoform X1 [K05757]
arpc2 (107380879): actin-related protein 2/3 complex subunit 2 [K05758]
107380902: protein-tyrosine kinase 2-beta-like isoform X1 [K05871; EC 2.7.10.2]
ptk2bb (107397038): protein-tyrosine kinase 2-beta isoform X1 [K05871; EC 2.7.10.2]
pals1b (107377710): MAGUK p55 subfamily member 5 [K06091]
pals1a (107391702): MAGUK p55 subfamily member 5-A-like [K06091]
mpdz (107377408): multiple PDZ domain protein [K06095]
107382178: multiple PDZ domain protein [K06095]
amotl2b (107383982): angiomotin like [K06104]
amotl2a (107387406): angiomotin like [K06104]
psenen (107372441): presenilin enhancer 2 [K06170]
ncstn (107383481): nicastrin [K06171]
aph1b (107381845): gamma-secretase subunit APH-1 [K06172]
107376753: serine/threonine-protein phosphatase PP1-beta catalytic subunit [K06269; EC 3.1.3.16]
ppp1caa (107378498): serine/threonine-protein phosphatase alpha-2 isoform-like [K06269; EC 3.1.3.16]
ppp1cab (107387951): serine/threonine-protein phosphatase alpha-2 isoform-like [K06269; EC 3.1.3.16]
ppp1cb (107392159): serine/threonine-protein phosphatase PP1-beta catalytic subunit [K06269; EC 3.1.3.16]
ppp1cc (107393498): serine/threonine-protein phosphatase PP1-gamma catalytic subunit [K06269; EC 3.1.3.16]
vaspb (107380682): vasodilator-stimulated phosphoprotein-like [K06274]
cdh5 (107375902): cadherin 5, type 2, VE-cadherin [K06533]
107387197: 14-3-3 protein epsilon isoform X1 [K06630]
ywhae1 (107397237): 14-3-3 protein epsilon-like [K06630]
adam10a (107381374): disintegrin and metalloproteinase domain-containing protein 10 [K06704; EC 3.4.24.81]
107388626: disintegrin and metalloproteinase domain-containing protein 10-like isoform X1 [K06704; EC 3.4.24.81]
si:ch1073-396h14.1 (107393171): disintegrin and metalloproteinase domain-containing protein 10-like [K06704; EC 3.4.24.81]
cdh2 (107383929): cadherin 2, type 1, N-cadherin [K06736]
107387314: cadherin 2, type 1, N-cadherin [K06736]
cdh4 (107385112): cadherin 4, type 1, R-cadherin [K06797]
cdh4 (107391180): cadherin 4, type 1, R-cadherin [K06797]
cdh7a (107396157): cadherin 7, type 2 [K06799]
cdh8 (107396084): cadherin 8, type 2 [K06800]
cdh10a (107383083): cadherin 10, type 2, T2-cadherin [K06802]
cdh11 (107376089): cadherin 11, type 2, OB-cadherin [K06803]
107383082: cadherin 12, type 2, N-cadherin 2 [K06804]
cdh18 (107383081): cadherin 18, type 2 [K06805]
cdh20 (107383089): cadherin 20, type 2 [K06807]
cdh13 (107389329): cadherin 13, H-cadherin [K06808]
cdh15 (107381599): cadherin 15, M-cadherin [K06809]
cdh17 (107379627): cadherin 17, LI cadherin [K06811]
cdh22 (107385374): cadherin 22 [K06812]
cdh23 (107375393): cadherin-23 [K06813]
107390572: cadherin-23-like [K06813]
ikbkb (107394259): inhibitor of nuclear factor kappa-B kinase subunit beta isoform X1 [K07209; EC 2.7.11.10]
ikbkg (107391543): NF-kappa-B essential modulator isoform X1 [K07210]
gja1b (107395986): gap junction alpha-1 protein [K07372]
si:ch73-74h11.1 (107387429): desmoglein-2-like [K07597]
dsc2l (107383926): desmocollin-2-like [K07601]
107372554: keratin, type I cytoskeletal 50 kDa-like [K07604]
si:ch211-243g18.2 (107372637): keratin, type I cytoskeletal 18-like [K07604]
107374251: keratin, type I cytoskeletal 13-like isoform X1 [K07604]
107380877: keratin, type I cytoskeletal 18-like [K07604]
107385534: keratin, type I cytoskeletal 18-like [K07604]
krt1-c5 (107386286): keratin, type I cytoskeletal 18-like [K07604]
107390309: keratin, type I cytoskeletal 13-like [K07604]
krt18a.1 (107391341): keratin, type I cytoskeletal 18-like [K07604]
107391342: keratin, type I cytoskeletal 18-like [K07604]
107392486: keratin, type I cytoskeletal 19-like isoform X1 [K07604]
107392502: keratin, type I cytoskeletal 13-like [K07604]
107392509: keratin, type I cytoskeletal 19-like [K07604]
107392518: keratin, type I cytoskeletal 19-like [K07604]
107392525: keratin, type I cytoskeletal 13-like [K07604]
107393358: keratin, type I cytoskeletal 13-like [K07604]
107380878: intermediate filament protein ON3-like [K07605]
107384966: keratin, type II cytoskeletal 8-like [K07605]
107385531: keratin, type II cytoskeletal 8-like [K07605]
107385533: keratin, type II cytoskeletal 8-like [K07605]
107390976: keratin, type II cytoskeletal 8-like [K07605]
krt5 (107391339): keratin, type II cytoskeletal cochleal-like [K07605]
krt8 (107391340): keratin, type II cytoskeletal 8-like isoform X1 [K07605]
vim (107383796): vimentin [K07606]
107384652: desmin-like isoform X1 [K07610]
zgc:55558 (107376655): GTPase KRas [K07827]
kras (107388963): GTPase KRas isoform X1 [K07827]
rras2 (107381433): ras-related protein R-Ras2 [K07830]
rras (107391810): ras-related protein R-Ras [K07830]
mrasa (107390181): ras-related protein M-Ras [K07831]
rac2 (107391413): Ras-related C3 botulinum toxin substrate 2 [K07860]
107395638: Ras-related C3 botulinum toxin substrate 3 [K07861]
lats1 (107377782): serine/threonine-protein kinase LATS1 [K08791; EC 2.7.11.1]
lats2 (107389618): serine/threonine-protein kinase LATS2 [K08791; EC 2.7.11.1]
csnk1a1 (107387879): casein kinase I isoform alpha isoform X1 [K08957; EC 2.7.11.1]
tead1b (107381409): transcriptional enhancer factor TEF-1 isoform X1 [K09448]
tead3b (107385039): transcriptional enhancer factor TEF-5 isoform X1 [K09448]
107388431: transcriptional enhancer factor TEF-3-like isoform X1 [K09448]
tead1a (107389211): transcriptional enhancer factor TEF-1-like [K09448]
tead3a (107390951): transcriptional enhancer factor TEF-5-like [K09448]
jupa (107392452): junction plakoglobin-like [K10056]
myo1hb (107373543): unconventional myosin-Ih-like isoform X1 [K10356]
myo1eb (107379006): unconventional myosin-Ie-like [K10356]
myo1ea (107381370): unconventional myosin-Ie [K10356]
myo1ca (107386536): unconventional myosin-Ic-like isoform X1 [K10356]
myo1d (107387613): unconventional myosin-Id isoform X1 [K10356]
myo1b (107390195): unconventional myosin-Ib isoform X1 [K10356]
myo1f (107392876): unconventional myosin-If-like [K10356]
myo1ha (107393833): unconventional myosin-Ih-like [K10356]
myo1g (107394947): unconventional myosin-Ig-like isoform X1 [K10356]
myo1c (107397137): unconventional myosin-Ic [K10356]
myo7aa (107379942): unconventional myosin-VIIa [K10359]
107387112: unconventional myosin-VIIa-like [K10359]
107396139: unconventional myosin-VIIa-like [K10359]
107392450: formin 1 [K10367]
dspa (107383919): desmoplakin isoform X1 [K10381]
107385037: plakophilin 1 [K10387]
pkp1a (107390950): plakophilin 1 [K10387]
pkp2 (107384871): plakophilin 2 [K12642]
107387579: protein phosphatase 1 regulatory subunit 1B-like [K15494]
107378872: 14-3-3 protein zeta-like [K16197]
ywhaba (107384913): 14-3-3 protein beta/alpha-1-like [K16197]
107391080: 14-3-3 protein beta/alpha-1 [K16197]
ywhaq (107392287): 14-3-3 protein theta [K16197]
107394684: 14-3-3 protein beta/alpha-B-like [K16197]
ywhag2 (107379996): 14-3-3 protein gamma-B [K16198]
ywhag1 (107387033): 14-3-3 protein gamma-1 [K16198]
pcdh11 (107377141): protocadherin-11 X-linked-like isoform X1 [K16498]
pcdh7b (107377330): protocadherin-7 isoform X1 [K16498]
pcdh15 (107376025): protocadherin-15 isoform X1 [K16500]
fat2 (107380654): protocadherin Fat 2 [K16506]
107386964: protocadherin Fat 3-like [K16506]
fat1a (107388373): protocadherin Fat 1 isoform X1 [K16506]
fat3a (107396351): protocadherin Fat 3 isoform X1 [K16506]
dchs1b (107386946): protocadherin-16-like [K16507]
fat4 (107380352): protocadherin Fat 4 [K16669]
107380558: protocadherin Fat 4 [K16669]
ajuba (107377277): LIM domain-containing protein ajuba-like [K16682]
nf2a (107386258): merlin [K16684]
nf2b (107386866): merlin [K16684]
wwc1 (107387092): protein KIBRA [K16685]
sav1 (107391753): scaffold protein salvador [K16686]
yap1 (107380183): transcriptional coactivator YAP1 [K16687]
107386361: transcriptional coactivator YAP1 [K16687]
actr2 (107376067): actin-related protein 2 [K17260]
zgc:101810 (107377040): actin-related protein 2-like [K17260]
107377468: rho-associated protein kinase 2-like [K17388; EC 2.7.11.39]
rock2a (107396125): rho-associated protein kinase 2 [K17388; EC 2.7.11.39]
107373242: actin-related protein 3-like [K18584]
107377239: actin-related protein 3 [K18584]
107382736: actin-related protein 3-like [K18584]
shoc2 (107390753): leucine-rich repeat protein SHOC2 [K19613]
ush1c (107389034): harmonin [K21877]
ush1g (107387309): Usher syndrome type-1G protein isoform X1 [K21878]
107373975: transmembrane channel-like protein 3 [K21988]
tmc2a (107375030): transmembrane channel-like protein 2 [K21988]
tmc4 (107379547): transmembrane channel-like protein 4 [K21988]
tmc7 (107391939): transmembrane channel-like protein 7 [K21988]
tmc6b (107392299): transmembrane channel-like protein 6 [K21988]
tmc8 (107392318): transmembrane channel-like protein 8 [K21988]
tmc5 (107392774): transmembrane channel-like protein 5 isoform X1 [K21988]
tmc1 (107393827): transmembrane channel-like protein 1 [K21988]
107385643: LIM domain and actin-binding protein 1 [K23026]
ctnnd2a (107383010): catenin delta-2-like [K23491]
ctnnd2b (107384204): catenin delta-2-like isoform X1 [K23491]
107381514: calcium and integrin-binding family member 2-like [K23837]
cib2 (107388552): calcium and integrin-binding family member 2-like [K23837]
lhfpl2a (107374844): lipoma HMGIC fusion partner-like 2 protein [K23893]
lhfpl6 (107380203): lipoma HMGIC fusion partner [K23893]
lhfpl5a (107385562): tetraspan membrane protein of hair cell stereocilia homolog [K23893]
lhfpl3 (107386389): lipoma HMGIC fusion partner-like 3 protein [K23893]
107388609: lipoma HMGIC fusion partner-like 3 protein [K23893]
lhfpl5b (107390639): tetraspan membrane protein of hair cell stereocilia [K23893]
lhfpl4a (107391335): lipoma HMGIC fusion partner-like 4 protein [K23893]
lhfpl4b (107391469): lipoma HMGIC fusion partner-like 3 protein [K23893]
107394163: lipoma HMGIC fusion partner-like 2 protein [K23893]
tmie (107383846): transmembrane inner ear expressed protein isoform X1 [K23907]
pcdh19 (107377761): protocadherin-19, delta 2 [K28837]
107381942: plakophilin 3 [K28841]
pkp3a (107388657): plakophilin 3 [K28841]
